(R)-pantothenate biosynthesis in Streptomyces candidus

Class: Cofactor biosynthesis. Proteins placed by automatic annotation (unreviewed entries).

Sub-pathway: (R)-pantoate from 3-methyl-2-oxobutanoate
Step 1 of 2: 3-methyl-2-oxobutanoate hydroxymethyltransferase (EC 2.1.2.11). Genes: panB (HNQ79_000321, A0A7X0HCX3)
  (6R)-5,10-methylene-5,6,7,8-tetrahydrofolate + 3-methyl-2-oxobutanoate + H2O = 2-dehydropantoate + (6S)-5,6,7,8-tetrahydrofolate [RHEA:11824]
Step 2 of 2: 2-dehydropantoate 2-reductase (EC 1.1.1.169). Genes: HNQ79_004442 (A0A7X0LQT5)
  (R)-pantoate + NADP(+) = 2-dehydropantoate + NADPH + H(+) [RHEA:16233]

Sub-pathway: beta-alanine from L-aspartate
Step 1 of 1: aspartate 1-decarboxylase (EC 4.1.1.11). Genes: panD (HNQ79_005217, A0A7X0LS04)
  L-aspartate + H(+) = beta-alanine + CO2 [RHEA:19497]

Sub-pathway: (R)-pantothenate from (R)-pantoate and beta-alanine
Step 1 of 1: pantoate--beta-alanine ligase (AMP-forming) (EC 6.3.2.1). Genes: panC (HNQ79_004476, A0A7X0HHW2)
  (R)-pantoate + beta-alanine + ATP = (R)-pantothenate + AMP + diphosphate + H(+) [RHEA:10912]
